One subsystem of AGORA2 Citrobacter freundii ERR2221339, a genome-scale metabolic model of Citrobacter freundii ERR2221339, version 2.01: 7 reactions and 9 genes.

1. 8-amino-7-oxononanoate synthase, EC 2.3.1.47
   L-alanine + H+ + Pimeloyl-CoA <=> 8-Amino-7-oxononanoate + CO2 + CoA  (cytosol)
   Genes: ERR2221339.contigs.RAST.CDS.1379

2. adenosylmethionine-8-amino-7-oxononanoate transaminase, EC 2.6.1.62
   8-Amino-7-oxononanoate + S-Adenosyl-L-methionine <=> S-Adenosyl-4-methylthio-2-oxobutanoate + 7,8-Diaminononanoate  (cytosol)
   Genes: ERR2221339.contigs.RAST.CDS.1381

3. dethiobiotin synthase, EC 6.3.3.3
   ATP + CO2 + 7,8-Diaminononanoate => ADP + Dethiobiotin + 3 H+ + phosphate  (cytosol)
   Genes: ERR2221339.contigs.RAST.CDS.1616 or ERR2221339.contigs.RAST.CDS.1377

4. Biotin synthase, EC 2.8.1.6
   S-Adenosyl-L-methionine + Dethiobiotin + Sulfur => Biotin + 5-Deoxyadenosine + H+ + L-methionine  (cytosol)
   Genes: ERR2221339.contigs.RAST.CDS.1380

5. Biotin sulfoxide reductase, EC 1.-.-.-
   d-biotin d-sulfoxide + H+ + NADH => Biotin + H2O + NAD+  (cytosol)
   Genes: ERR2221339.contigs.RAST.CDS.1814

6. Biotin sulfoxide reductase, EC 1.-.-.-
   d-biotin d-sulfoxide + H+ + NADPH => Biotin + H2O + NADP+  (cytosol)
   Genes: ERR2221339.contigs.RAST.CDS.1814

7. biotin-carboxyl-carrier-protein:carbon-dioxide ligase (ADP-forming)
   Holocarboxylase (biotin covalent bound to Lys residue of apoC) + ATP + Bicarbonate => ADP + Carboxybiotin-carboxyl-carrier protein + H+ + phosphate  (cytosol)
   Genes: ERR2221339.contigs.RAST.CDS.12 and ERR2221339.contigs.RAST.CDS.2363 and unknown gene and ERR2221339.contigs.RAST.CDS.2364

Subsystem: Biotin metabolism